Cyanoamino acid metabolism - Phytophthora infestans
KEGG pathway pif00460
Organism: Phytophthora infestans (Eukaryotes > Protists > Stramenopiles > Oomycetes)
Genes are placed on KEGG's reference pathway by orthology. The organism may not use every step.
Class: Metabolism > Metabolism of other amino acids

Reactions
  L-Asparagine => L-Aspartate. L-Asparagine + H2O <=> L-Aspartate + Ammonia (R00485, EC 3.5.1.1). Catalysed by L-asparaginase: PITG_10270.
  3-Cyano-L-alanine => gamma-Glutamyl-beta-cyanoalanine. 3-Cyano-L-alanine + L-Glutamate <=> gamma-Glutamyl-beta-cyanoalanine + H2O (R03970, EC 2.3.2.2). Catalysed by gamma-glutamyltranspeptidase / glutathione hydrolase: PITG_00754, PITG_00757.
  3-Aminopropiononitrile => gamma-Glutamyl-beta-aminopropiononitrile. 3-Aminopropiononitrile + L-Glutamate <=> gamma-Glutamyl-beta-aminopropiononitrile + H2O (R03971, EC 2.3.2.2). Catalysed by gamma-glutamyltranspeptidase / glutathione hydrolase: PITG_00754, PITG_00757.
  Dhurrin => (S)-4-Hydroxymandelonitrile. Dhurrin + H2O <=> (S)-4-Hydroxymandelonitrile + beta-D-Glucose (R10035, EC 3.2.1.21). Catalysed by beta-glucosidase: PITG_15791; beta-glucosidase: PITG_03135, PITG_03136, PITG_03140, PITG_03141, PITG_03213, PITG_03411, PITG_05065, PITG_05066, PITG_06563, PITG_15905, PITG_16558, PITG_16559, PITG_17546, PITG_18069, PITG_21046, PITG_22095.
  Glycine <=> L-Serine. 5,10-Methylenetetrahydrofolate + Glycine + H2O <=> Tetrahydrofolate + L-Serine (R00945, EC 2.1.2.1). Catalysed by glycine hydroxymethyltransferase: PITG_06427, PITG_14696.
  Prunasin => Mandelonitrile. Prunasin + H2O <=> Mandelonitrile + D-Glucose (R02558, EC 3.2.1.21). Catalysed by beta-glucosidase: PITG_15791; beta-glucosidase: PITG_03135, PITG_03136, PITG_03140, PITG_03141, PITG_03213, PITG_03411, PITG_05065, PITG_05066, PITG_06563, PITG_15905, PITG_16558, PITG_16559, PITG_17546, PITG_18069, PITG_21046, PITG_22095.
  Amygdalin => Prunasin. Prunasin + D-Glucose <=> Amygdalin + H2O (R02985, EC 3.2.1.21). Catalysed by beta-glucosidase: PITG_15791; beta-glucosidase: PITG_03135, PITG_03136, PITG_03140, PITG_03141, PITG_03213, PITG_03411, PITG_05065, PITG_05066, PITG_06563, PITG_15905, PITG_16558, PITG_16559, PITG_17546, PITG_18069, PITG_21046, PITG_22095.
  Lotaustralin => (2R)-2-Hydroxy-2-methylbutanenitrile. Lotaustralin + H2O <=> (2R)-2-Hydroxy-2-methylbutanenitrile + beta-D-Glucose (R10039, EC 3.2.1.21). Catalysed by beta-glucosidase: PITG_15791; beta-glucosidase: PITG_03135, PITG_03136, PITG_03140, PITG_03141, PITG_03213, PITG_03411, PITG_05065, PITG_05066, PITG_06563, PITG_15905, PITG_16558, PITG_16559, PITG_17546, PITG_18069, PITG_21046, PITG_22095.
  Linamarin => Acetone cyanohydrin. Linamarin + H2O <=> Acetone cyanohydrin + beta-D-Glucose (R10040, EC 3.2.1.21). Catalysed by beta-glucosidase: PITG_15791; beta-glucosidase: PITG_03135, PITG_03136, PITG_03140, PITG_03141, PITG_03213, PITG_03411, PITG_05065, PITG_05066, PITG_06563, PITG_15905, PITG_16558, PITG_16559, PITG_17546, PITG_18069, PITG_21046, PITG_22095.
